Lipoprotein biosynthesis (signal peptide cleavage) in Bordetella genomosp. 12

Class: Protein modification. Proteins placed by automatic annotation (unreviewed entries).

Other members. Genes: lspA (CAL22_12475, A0A261VA89)
